Thiamine diphosphate biosynthesis in Halorubrum hochstenium ATCC 700873

Class: Cofactor biosynthesis. Proteins placed by automatic annotation (unreviewed entries).

Sub-pathway: 4-methyl-5-(2-phosphoethyl)-thiazole from 5-(2-hydroxyethyl)-4-methylthiazole
Step 1 of 1: hydroxyethylthiazole kinase (EC 2.7.1.50). Genes: thiM (C467_06562, M0FCM5)
  5-(2-hydroxyethyl)-4-methylthiazole + ATP = 4-methyl-5-(2-phosphooxyethyl)-thiazole + ADP + H(+) [RHEA:24212]

Sub-pathway: thiamine phosphate from 4-amino-2-methyl-5-diphosphomethylpyrimidine and 4-methyl-5-(2-phosphoethyl)-thiazole
Step 1 of 1: thiamine phosphate synthase (EC 2.5.1.3). Genes: thiE (C467_06567, M0FCF1)
  2-[(2R,5Z)-2-carboxy-4-methylthiazol-5(2H)-ylidene]ethyl phosphate + 4-amino-2-methyl-5-(diphosphooxymethyl)pyrimidine + 2 H(+) = thiamine phosphate + CO2 + diphosphate [RHEA:47844]
  4-methyl-5-(2-phosphooxyethyl)-thiazole + 4-amino-2-methyl-5-(diphosphooxymethyl)pyrimidine + H(+) = thiamine phosphate + diphosphate [RHEA:22328]
  2-(2-carboxy-4-methylthiazol-5-yl)ethyl phosphate + 4-amino-2-methyl-5-(diphosphooxymethyl)pyrimidine + 2 H(+) = thiamine phosphate + CO2 + diphosphate [RHEA:47848]

Sub-pathway: thiamine diphosphate from thiamine phosphate
Step 1 of 1: thiamine-phosphate kinase (EC 2.7.4.16). Genes: thiL (C467_06452, M0FEB4)
  thiamine phosphate + ATP = thiamine diphosphate + ADP [RHEA:15913]

Not placed at a step:
Member: phosphomethylpyrimidine synthase (EC 4.1.99.17). Genes: thiC (C467_00617, M0FS69)
  5-amino-1-(5-phospho-beta-D-ribosyl)imidazole + S-adenosyl-L-methionine = 4-amino-2-methyl-5-(phosphooxymethyl)pyrimidine + CO + 5'-deoxyadenosine + formate + L-methionine + 3 H(+) [RHEA:24840]
Member: sulfide-dependent adenosine diphosphate thiazole synthase (EC 2.4.2.59). Genes: thi4 (C467_03541, M0FGZ3)
  hydrogen sulfide + glycine + NAD(+) = ADP-5-ethyl-4-methylthiazole-2-carboxylate + nicotinamide + 3 H2O + H(+) [RHEA:55704]
